Pathway: Pyrimidine metabolism - Clavibacter sepedonicus
KEGG pathway cms00240
Organism: Clavibacter sepedonicus (Prokaryotes > Bacteria > Actinomycetota > Clavibacter)
Derived from the reference map by orthology, which does not show that the pathway is active here.
Class: Metabolism > Nucleotide metabolism

Pyrimidine deoxyribonucleotide biosynthesis, UDP => dTTP (module M00938, complete in this genome)
Step 1: UDP => dUDP. dUDP + Thioredoxin disulfide + H2O <=> Thioredoxin + UDP (R02018, EC 1.17.4.1). Catalysed by ribonucleoside-diphosphate reductase alpha chain: nrdA (CMS2370); ribonucleoside-diphosphate reductase beta chain: nrdB (CMS2369).
Step 2: dUDP <=> dUTP. ATP + dUDP <=> ADP + dUTP (R02331, EC 2.7.4.6). Catalysed by nucleoside-diphosphate kinase: ndk (CMS1820).
Step 3: dUTP => dUMP. dUTP + H2O <=> dUMP + Diphosphate (R02100, EC 3.6.1.23). Catalysed by dUTP diphosphatase: dut (CMS1640).
Step 4: dUMP => dTMP. 5,10-Methylenetetrahydrofolate + dUMP + NADPH + H+ <=> Tetrahydrofolate + dTMP + NADP+ (R06613, EC 2.1.1.148). Catalysed by thymidylate synthase (FAD): CMS1197.
Step 5: dTMP => dTDP. ATP + dTMP <=> ADP + dTDP (R02094, EC 2.7.4.9). Catalysed by dTMP kinase: CMS0188.
Step 6: dTDP <=> dTTP. ATP + dTDP <=> ADP + dTTP (R02093, EC 2.7.4.6). Catalysed by nucleoside-diphosphate kinase: ndk.

Pyrimidine ribonucleotide biosynthesis, UMP => UDP/UTP,CDP/CTP (module M00052, complete in this genome)
Step 1: UMP <=> UDP. ATP + UMP <=> ADP + UDP (R00158, EC 2.7.4.22). Catalysed by uridylate kinase: pyrH (CMS0773).
Step 2: UDP <=> UTP. ATP + UDP <=> ADP + UTP (R00156, EC 2.7.4.6). Catalysed by nucleoside-diphosphate kinase: ndk.
Step 3: UTP => CTP. ATP + UTP + Ammonia <=> ADP + Orthophosphate + CTP (R00571, EC 6.3.4.2). Catalysed by CTP synthase: pyrG (CMS1249). Alternatively: ATP + UTP + L-Glutamine + H2O <=> ADP + Orthophosphate + CTP + L-Glutamate (R00573, EC 6.3.4.2). Catalysed by CTP synthase: pyrG.
Step 4: CTP <=> CDP. ATP + CDP <=> ADP + CTP (R00570, EC 2.7.4.6). Catalysed by nucleoside-diphosphate kinase: ndk.

Deoxyribonucleotide biosynthesis, ADP/GDP/CDP/UDP => dATP/dGTP/dCTP/dUTP (module M00053, complete in this genome)
Step 1: ADP => dADP. dADP + Thioredoxin disulfide + H2O <=> Thioredoxin + ADP (R02017, EC 1.17.4.1). Catalysed by ribonucleoside-diphosphate reductase alpha chain: nrdA; ribonucleoside-diphosphate reductase beta chain: nrdB.
Step 2: dADP => dATP. ATP + dADP <=> ADP + dATP (R01137, EC 2.7.4.6). Catalysed by nucleoside-diphosphate kinase: ndk.
Step 3: New starting compound: GDP => dGDP. dGDP + Thioredoxin disulfide + H2O <=> GDP + Thioredoxin (R02019, EC 1.17.4.1). Catalysed by ribonucleoside-diphosphate reductase alpha chain: nrdA; ribonucleoside-diphosphate reductase beta chain: nrdB.
Step 4: dGDP => dGTP. ATP + dGDP <=> ADP + dGTP (R01857, EC 2.7.4.6). Catalysed by nucleoside-diphosphate kinase: ndk.
Step 5: New starting compound: CDP => dCDP. dCDP + Thioredoxin disulfide + H2O <=> Thioredoxin + CDP (R02024, EC 1.17.4.1). Catalysed by ribonucleoside-diphosphate reductase alpha chain: nrdA; ribonucleoside-diphosphate reductase beta chain: nrdB.
Step 6: dCDP <=> dCTP. ATP + dCDP <=> ADP + dCTP (R02326, EC 2.7.4.6). Catalysed by nucleoside-diphosphate kinase: ndk.
Step 7: New starting compound: UDP => dUDP. Reaction R02018 (nrdA, nrdB), as in step 1 of module M00938.
Step 8: dUDP <=> dUTP. Reaction R02331 (ndk), as in step 2 of module M00938.

De novo pyrimidine biosynthesis, glutamine (+ PRPP) => UMP (module M00051, partly present)
Step 1: L-Glutamine => Carbamoyl phosphate. 2 ATP + L-Glutamine + HCO3- + H2O <=> 2 ADP + Orthophosphate + L-Glutamate + Carbamoyl phosphate (R00575, EC 6.3.5.5). Catalysed by carbamoyl-phosphate synthase large subunit: carB (CMS2029); carbamoyl-phosphate synthase small subunit: carA (CMS2030).
Step 2: Carbamoyl phosphate => N-Carbamoyl-L-aspartate. Carbamoyl phosphate + L-Aspartate <=> Orthophosphate + N-Carbamoyl-L-aspartate (R01397, EC 2.1.3.2). Catalysed by aspartate carbamoyltransferase catalytic subunit: pyrB (CMS2033).
Step 3: N-Carbamoyl-L-aspartate <=> (S)-Dihydroorotate. (S)-Dihydroorotate + H2O <=> N-Carbamoyl-L-aspartate (R01993, EC 3.5.2.3). Catalysed by dihydroorotase: pyrC (CMS2032).
Step 4: (S)-Dihydroorotate <=> Orotate. (S)-Dihydroorotate + Quinone <=> Orotate + Hydroquinone (R01868, EC 1.3.5.2). Catalysed by dihydroorotate dehydrogenase: pyrD (CMS1386).
Step 5: Orotate + 5-Phospho-alpha-D-ribose 1-diphosphate <=> Orotidine 5'-phosphate. Orotidine 5'-phosphate + Diphosphate <=> Orotate + 5-Phospho-alpha-D-ribose 1-diphosphate (R01870, EC 2.4.2.10). Catalysed by orotate phosphoribosyltransferase: pyrE (CMS0233).
Step 6: Orotidine 5'-phosphate => UMP. Orotidine 5'-phosphate <=> UMP + CO2 (R00965, EC 4.1.1.23). Catalysed by orotidine-5'-phosphate decarboxylase: pyrF (CMS2028).

Further reactions
Uracil => UMP. UMP + Diphosphate <=> Uracil + 5-Phospho-alpha-D-ribose 1-diphosphate (R00966, EC 2.4.2.9). Catalysed by uracil phosphoribosyltransferase: upp (CMS2546); pyrimidine operon attenuation protein / uracil phosphoribosyltransferase: pyrR (CMS2034).
UMP => Uridine. UMP + H2O <=> Uridine + Orthophosphate (R00963, EC 3.1.3.5). Catalysed by 5'-nucleotidase: CMS1446; 5'-nucleotidase: CMS0239.
Uridine => Uracil. Uridine + H2O <=> Uracil + D-Ribose (R01080, EC 3.2.2.3). Catalysed by inosine/uridine nucleosidase: CMS2856.
dUMP => dUDP. ATP + dUMP <=> ADP + dUDP (R02098, EC 2.7.4.9). Catalysed by dTMP kinase: CMS0188.
dUMP => Deoxyuridine. dUMP + H2O <=> Deoxyuridine + Orthophosphate (R02102, EC 3.1.3.5). Catalysed by 5'-nucleotidase: CMS1446; 5'-nucleotidase: CMS0239.
Deoxyuridine => dUMP. ATP + Deoxyuridine <=> ADP + dUMP (R02099, EC 2.7.1.21). Catalysed by thymidine kinase: CMS0166.
Deoxyuridine <=> Uracil. Deoxyuridine + Orthophosphate <=> Uracil + 2-Deoxy-D-ribose 1-phosphate (R02484, EC 2.4.2.4). Catalysed by thymidine phosphorylase: deoA (CMS2857).
dTMP => Thymidine. dTMP + H2O <=> Thymidine + Orthophosphate (R01569, EC 3.1.3.5). Catalysed by 5'-nucleotidase: CMS1446; 5'-nucleotidase: CMS0239.
Thymidine => dTMP. ATP + Thymidine <=> ADP + dTMP (R01567, EC 2.7.1.21). Catalysed by thymidine kinase: CMS0166.
Thymidine <=> Thymine + 2-Deoxy-D-ribose 1-phosphate. Thymidine + Orthophosphate <=> Thymine + 2-Deoxy-D-ribose 1-phosphate (R01570, EC 2.4.2.4). Catalysed by thymidine phosphorylase: deoA.
dTTP => dTMP. dTTP + H2O <=> dTMP + Diphosphate (R11323, EC 3.6.1.-). Catalysed by nucleoside triphosphate pyrophosphatase: CMS0611.
UTP => UMP. UTP + H2O <=> UMP + Diphosphate (R00662, EC 3.6.1.-). Catalysed by nucleoside triphosphate pyrophosphatase: CMS0611.
CTP => CMP. CTP + H2O <=> CMP + Diphosphate (R00515, EC 3.6.1.-). Catalysed by nucleoside triphosphate pyrophosphatase: CMS0611.
CMP => Cytidine. CMP + H2O <=> Cytidine + Orthophosphate (R00511, EC 3.1.3.5). Catalysed by 5'-nucleotidase: CMS1446; 5'-nucleotidase: CMS0239.
CMP <=> CDP. ATP + CMP <=> ADP + CDP (R00512, EC 2.7.4.25). Catalysed by CMP/dCMP kinase: cmk (CMS1257).
dCMP => Deoxycytidine. dCMP + H2O <=> Deoxycytidine + Orthophosphate (R01664, EC 3.1.3.5). Catalysed by 5'-nucleotidase: CMS1446; 5'-nucleotidase: CMS0239.
dCMP <=> dCDP. ATP + dCMP <=> ADP + dCDP (R01665, EC 2.7.4.25). Catalysed by CMP/dCMP kinase: cmk.
2'-Deoxy-5-hydroxymethylcytidine-5'-diphosphate => 2'-Deoxy-5-hydroxymethylcytidine-5'-triphosphate. 2'-Deoxy-5-hydroxymethylcytidine-5'-diphosphate + ATP <=> 2'-Deoxy-5-hydroxymethylcytidine-5'-triphosphate + ADP (R00139, EC 2.7.4.6). Catalysed by nucleoside-diphosphate kinase: ndk.
Deoxycytidine => Deoxyuridine. Deoxycytidine + H2O <=> Deoxyuridine + Ammonia (R02485, EC 3.5.4.5). Catalysed by cytidine deaminase: CMS2858.
dCTP => dUTP. dCTP + H2O <=> dUTP + Ammonia (R02325, EC 3.5.4.13). Catalysed by dCTP deaminase: dcd (CMS3030).
Cytidine => Uridine. Cytidine + H2O <=> Uridine + Ammonia (R01878, EC 3.5.4.5). Catalysed by cytidine deaminase: CMS2858.

Modules complete in this genome
Pyrimidine ribonucleotide biosynthesis, UMP => UDP/UTP,CDP/CTP (M00052)
Deoxyribonucleotide biosynthesis, ADP/GDP/CDP/UDP => dATP/dGTP/dCTP/dUTP (M00053)
Pyrimidine deoxyribonucleotide biosynthesis, UDP => dTTP (M00938)
